# Ccbe1
Organism: Mus musculus (translated from human by orthology)
Identifier: Q3MI99
Protein name: Collagen and calcium-binding EGF domain-containing protein 1

Regulation collected from pathway and interaction resources:
Adamts3 acts on Ccbe1 [CellTalkDB; PMID 27159393]
Vegfc (Vascular endothelial growth factor C) acts on Ccbe1 [CellTalkDB; PMID 27159393]
Ar (Androgen receptor) regulates transcription of Ccbe1 [HTRIdb; PMID 20610535]
E2f7 (Transcription factor E2F7) induces transcription of Ccbe1 [ExTRI, NTNU.Curated; PMID 24069224]